Organism: Sinorhizobium saheli. Proteins placed by automatic annotation (unreviewed entries).

Sub-pathway: glutathione from L-cysteine and L-glutamate
Step 2 of 2: glutathione synthase (EC 6.3.2.3). Genes: gshB (ATB98_10545, A0A178YFX6)
  gamma-L-glutamyl-L-cysteine + glycine + ATP = glutathione + ADP + phosphate + H(+) [RHEA:13557]

Pathway: glutathione biosynthesis (sulfur metabolism) in Sinorhizobium saheli.
